PH01000293G0050 targets
Phyllostachys heterocycla, PlantRegMap

Method: promoter scan with the factor's binding motif, no further support

Genes with the motif in their promoter (291):
PH01003222G0240, PH01006736G0030, PH01001189G0320, PH01003181G0020, PH01000090G1670, PH01000457G0580, PH01002194G0180, PH01002248G0120, PH01000267G0190, PH01000069G1800, PH01102905G0010, PH01153155G0010, PH01023678G0010, PH01001345G0340, PH01000741G0460, PH01000302G0440, PH01003146G0100, PH01002235G0180, PH01003422G0170, PH01001931G0070, PH01000253G0200, PH01000430G0520, PH01000117G0100, PH01006950G0060, PH01003571G0060,
PH01002483G0020, PH01000606G0890, PH01000073G1260, PH01000110G1200, PH01002168G0020, PH01006439G0010, PH01082941G0010, PH01000675G0560, PH01001626G0270, PH01000765G0720, PH01002828G0290, PH01028191G0010, PH01002630G0010, PH01002028G0200, PH01003918G0070, PH01000967G0510, PH01000117G0090, PH01000098G1180, PH01001684G0470, PH01000783G0270, PH01001603G0130, PH01000090G1260, PH01001348G0370, PH01003567G0030, PH01001308G0210,
PH01001034G0260, PH01004425G0040, PH01000002G0150, PH01000998G0310, PH01000585G0730, PH01000905G0160, PH01001958G0010, PH01000213G0720, PH01001786G0200, PH01000165G1570, PH01001131G0190, PH01000321G0480, PH01000000G4910, PH01002028G0330, PH01001673G0110, PH01003188G0060, PH01000109G0470, PH01000203G0700, PH01001857G0270, PH01001751G0210, PH01003113G0070, PH01000742G0090, PH01000802G0250, PH01000707G0710, PH01000032G0820,
PH01002606G0040, PH01000947G0460, PH01002297G0190, PH01001963G0360, PH01002748G0220, PH01002896G0170, PH01000465G0110, PH01000407G0300, PH01001271G0280, PH01002545G0280, PH01000073G1930, PH01001528G0230, PH01000070G0740, PH01000278G0200, PH01003081G0050, PH01000037G0690, PH01004793G0120, PH01001926G0330, PH01002139G0090, PH01000467G0640, PH01000604G0280, PH01000555G0480, PH01000174G1300, PH01002892G0220, PH01000142G0800,
PH01000962G0400, PH01001817G0240, PH01001056G0530, PH01001937G0140, PH01001651G0380, PH01004375G0010, PH01025921G0010, PH01000430G0530, PH01000026G1880, PH01000603G0860, PH01002747G0140, PH01006307G0050, PH01000448G0700, PH01000049G0750, PH01000383G0580, PH01000803G0040, PH01260002G0010, PH01001337G0070, PH01000006G1010, PH01000333G0330, PH01005609G0060, PH01000815G0690, PH01000349G1160, PH01004213G0030, PH01002654G0090,
PH01000129G0320, PH01000697G0550, PH01004428G0020, PH01001518G0340, PH01000261G0790, PH01006982G0030, PH01003923G0240, PH01001045G0070, PH01001570G0270, PH01001465G0050, PH01001563G0300, PH01000065G0040, PH01002161G0010, PH01001419G0180, PH01000017G0480, PH01000115G0470, PH01000044G0550, PH01003849G0100, PH01000570G0180, PH01001425G0020, PH01002030G0110, PH01000872G0250, PH01000542G0200, PH01000738G0310, PH01000144G1240,
PH01002342G0270, PH01000059G1200, PH01003504G0010, PH01003285G0110, PH01269609G0010, PH01000130G0930, PH01000429G0610, PH01000416G0270, PH01000273G0650, PH01001072G0150, PH01001556G0330, PH01001528G0320, PH01000036G1260, PH01000708G0250, PH01000750G0660, PH01004140G0140, PH01000017G2310, PH01000666G0650, PH01000355G0930, PH01000425G0160, PH01003809G0130, PH01000441G0590, PH01000792G0660, PH01000006G0940, PH01000157G0500,
PH01000743G0310, PH01001590G0210, PH01000037G0060, PH01001069G0370, PH01000003G0190, PH01000410G0020, PH01000657G0610, PH01001700G0160, PH01001957G0020, PH01000411G0510, PH01004432G0030, PH01000118G0760, PH01000593G0670, PH01001556G0320, PH01003808G0010, PH01000560G0790, PH01000068G1150, PH01004445G0010, PH01000355G0810, PH01002686G0130, PH01157788G0010, PH01000031G2430, PH01000921G0320, PH01000275G0520, PH01005803G0010,
PH01000303G0080, PH01000121G1170, PH01000277G1020, PH01005433G0070, PH01001442G0340, PH01000723G0030, PH01000563G0410, PH01000352G0150, PH01002276G0100, PH01000001G4440, PH01000561G0140, PH01001193G0160, PH01001273G0090, PH01000004G1750, PH01003145G0180, PH01001052G0220, PH01002796G0200, PH01000451G0650, PH01002256G0060, PH01000272G0850, PH01000308G1030, PH01000644G0540, PH01000210G1030, PH01001725G0180, PH01000856G0330,
PH01001333G0120, PH01000177G0620, PH01000140G0440, PH01000371G0690, PH01001177G0530, PH01001629G0100, PH01001023G0120, PH01004953G0070, PH01004336G0010, PH01001727G0300, PH01000914G0260, PH01001587G0070, PH01000377G0380, PH01003578G0030, PH01000886G0030, PH01001143G0430, PH01001985G0310, PH01005123G0080, PH01000707G0040, PH01001219G0450, PH01000376G0430, PH01000144G1230, PH01000467G0650, PH01000457G0570, PH01000275G0730,
PH01000285G0560, PH01002416G0140, PH01000401G0200, PH01000817G0400, PH01000729G0100, PH01003831G0110, PH01000642G0650, PH01001004G0250, PH01000001G0870, PH01001852G0020, PH01001245G0240, PH01000921G0360, PH01001259G0160, PH01000173G0470, PH01002134G0090, PH01000549G0420, PH01000579G0490, PH01000983G0280, PH01122164G0010, PH01004931G0090, PH01002017G0200, PH01002600G0080, PH01003300G0120, PH01002002G0220, PH01003244G0070,
PH01002263G0370, PH01002597G0070, PH01000143G0390, PH01001277G0190, PH01001206G0420, PH01000298G0980, PH01000376G0420, PH01002132G0070, PH01003564G0030, PH01000984G0340, PH01002900G0150, PH01000145G0580, PH01001476G0280, PH01006081G0010, PH01000252G0710, PH01002083G0140
